Pathway: Glycine, serine and threonine metabolism - Paramicrobacterium salitolerans CJ85
KEGG pathway psae00260
Organism: Paramicrobacterium salitolerans CJ85
Projected from a reference pathway through KEGG orthologs, so not all of it need apply to this organism.
Only part of this genome's gene assignments is listed here.
Class: Metabolism > Amino acid metabolism

Glycine cleavage system (module M00621, partly present)
Step 1: Glycine + Lipoylprotein => [Protein]-S8-aminomethyldihydrolipoyllysine + CO2. Reaction R03425.
Step 2: [Protein]-S8-aminomethyldihydrolipoyllysine + Tetrahydrofolate <=> Dihydrolipoylprotein + 5,10-Methylenetetrahydrofolate + Ammonia (R04125, EC 2.1.2.10). Catalysed by glycine cleavage system T protein (aminomethyltransferase): gcvT (ACSAGD_04780).
Step 3: Dihydrolipoylprotein => Lipoylprotein. Dihydrolipoylprotein + NAD+ <=> Lipoylprotein + NADH + H+ (R03815, EC 1.8.1.4). Catalysed by dihydrolipoyl dehydrogenase: lpdA (ACSAGD_06950).
Step 4: From the substrate of step 2: Glycine + Tetrahydrofolate => Ammonia + 5,10-Methylenetetrahydrofolate. Glycine + Tetrahydrofolate + NAD+ <=> 5,10-Methylenetetrahydrofolate + Ammonia + CO2 + NADH + H+ (R01221, EC 1.4.1.27). Catalysed by dihydrolipoyl dehydrogenase: lpdA; glycine cleavage system T protein (aminomethyltransferase): gcvT.

Further reactions
L-Serine => Pyruvate. L-Serine <=> Pyruvate + Ammonia (R00220, EC 4.3.1.19). Catalysed by threonine dehydratase: ilvA (ACSAGD_04405).
L-Threonine => 2-Oxobutanoate. L-Threonine <=> 2-Oxobutanoate + Ammonia (R00996, EC 4.3.1.19). Catalysed by threonine dehydratase: ilvA.
